Organism: Sulfitobacter undariae. Proteins placed by automatic annotation (unreviewed entries).

Sub-pathway: succinyl-CoA from propanoyl-CoA
Step 1 of 3: propionyl-CoA carboxylase (EC 6.4.1.3). Genes: GGR95_001134 (A0A7W6E4Y1)
  propanoyl-CoA + hydrogencarbonate + ATP = (S)-methylmalonyl-CoA + ADP + phosphate + H(+) [RHEA:23720]

Pathway: propanoyl-CoA degradation (metabolic intermediate metabolism) in Sulfitobacter undariae.
